Pathway: Alanine, aspartate and glutamate metabolism - Borrelia recurrentis
KEGG pathway bre00250
Organism: Borrelia recurrentis (Prokaryotes > Bacteria > Spirochaetota > Borrelia)
Projected from a reference pathway through KEGG orthologs, so not all of it need apply to this organism.
Class: Metabolism > Amino acid metabolism

Reactions
* L-Aspartate => N6-(1,2-Dicarboxyethyl)-AMP. GTP + IMP + L-Aspartate <=> GDP + Orthophosphate + N6-(1,2-Dicarboxyethyl)-AMP (R01135, EC 6.3.4.4). Catalysed by adenylosuccinate synthase: purA (BRE_423).
* N6-(1,2-Dicarboxyethyl)-AMP => Fumarate. N6-(1,2-Dicarboxyethyl)-AMP <=> Fumarate + AMP (R01083, EC 4.3.2.2). Catalysed by adenylosuccinate lyase: purB (BRE_424).
